Organism: Candidatus Aquarickettsia rohweri. Proteins placed by automatic annotation (unreviewed entries).

Sub-pathway: protein N(6)-(lipoyl)lysine from octanoyl-[acyl-carrier-protein]
Step 1 of 2: lipoyl(octanoyl) transferase (EC 2.3.1.181). Genes: lipB (EIC27_00370, A0A429XV84)
  octanoyl-[ACP] + L-lysyl-[protein] = N(6)-octanoyl-L-lysyl-[protein] + holo-[ACP] + H(+) [RHEA:17665]
Step 2 of 2: lipoyl synthase (EC 2.8.1.8). Genes: lipA (EIC27_04930, A0A429XFW8)
  [[Fe-S] cluster scaffold protein carrying a second [4Fe-4S](2+) cluster] + N(6)-octanoyl-L-lysyl-[protein] + 2 oxidized [2Fe-2S]-[ferredoxin] + 2 S-adenosyl-L-methionine + 4 H(+) = [[Fe-S] cluster scaffold protein] + N(6)-[(R)-dihydrolipoyl]-L-lysyl-[protein] + 4 Fe(3+) + 2 hydrogen sulfide + 2 5'-deoxyadenosine + 2 L-methionine + 2 reduced [2Fe-2S]-[ferredoxin] [RHEA:16585]

Pathway: protein lipoylation via endogenous pathway (protein modification) in Candidatus Aquarickettsia rohweri.
